# Quorum sensing - Stakelama saccharophila
KEGG pathway ssaa02024
Organism: Stakelama saccharophila (Prokaryotes > Bacteria > Alphaproteobacteria > Stakelama)
The steps and any description are KEGG's general ones. This genome's genes are matched to them by orthology.
Only part of this genome's gene assignments is listed here.
Class: Cellular Processes > Cellular community - prokaryotes

Quorum sensing (QS) is a regulatory system that allows bacteria to share information about cell density and adjust gene expression accordingly. All QS bacteria produce and release chemical signal molecules called autoinducers (AIs) that increase in concentration as a function of cell density. The most commonly studied AIs belong to one of the following three categories: acylated homoserine lactones, also referred to as AI-1, used by Gram-negative bacteria; peptide signals, used by Gram-positive bacteria; and AI-2, used by both Gram-negative and Gram-positive bacteria. QS can be divided into at least 4 steps: production of AIs by the bacterial cell; release of AIs, either actively or passively, into the surrounding environment; recognition of AIs by specific receptors; and leading to changes in gene regulation once they exceed a threshold concentration. The processes controlled by QS include virulence, competence, conjugation, antibiotic production, motility, sporulation, and biofilm formation.

[Genes]
RPR59_00385: phospholipase C, phosphocholine-specific [K01114; EC 3.1.4.3]
RPR59_13380: phospholipase C, phosphocholine-specific [K01114; EC 3.1.4.3]
ribA (RPR59_01815): GTP cyclohydrolase II [K01497; EC 3.5.4.25]
RPR59_07460: 3-deoxy-7-phosphoheptulonate synthase class II [K01626; EC 2.5.1.54]
trpE (RPR59_08865): anthranilate synthase component I [K01657; EC 4.1.3.27]
RPR59_08875: aminodeoxychorismate/anthranilate synthase component II [K01658; EC 4.1.3.27]
secA (RPR59_09640): preprotein translocase subunit SecA [K03070; EC 7.4.2.8]
secB (RPR59_07480): preprotein translocase subunit SecB [K03071]
secE (RPR59_11855): preprotein translocase subunit SecE [K03073]
secG (RPR59_08180): preprotein translocase subunit SecG [K03075]
secY (RPR59_06415): preprotein translocase subunit SecY [K03076]
ffh (RPR59_09770): signal recognition particle subunit SRP54 [K03106; EC 3.6.5.4]
ftsY (RPR59_09790): fused signal recognition particle receptor [K03110]
yajC (RPR59_03790): preprotein translocase subunit YajC [K03210]
yidC (RPR59_07530): YidC/Oxa1 family membrane protein insertase [K03217]
trbL (RPR59_13745): type IV secretion system protein TrbL [K07344]
ribD (RPR59_00430): diaminohydroxyphosphoribosylaminopyrimidine deaminase / 5-amino-6-(5-phosphoribosylamino)uracil reductase [K11752; EC 3.5.4.26, 1.1.1.193]
RPR59_04880: efflux transporter outer membrane subunit [K18139]
trbB (RPR59_13720): type IV secretion system protein TrbB [K20527; EC 7.4.2.8]
trbE (RPR59_13735): type IV secretion system protein TrbE [K20530; EC 7.4.2.8]
trbG (RPR59_13755): type IV secretion system protein TrbG [K20532]
